Molybdopterin biosynthesis in Brevibacterium mcbrellneri ATCC 49030

Class: Cofactor biosynthesis. Proteins placed by automatic annotation (unreviewed entries).

Member: molybdopterin molybdotransferase (EC 2.10.1.1). Genes: moeA (HMPREF0183_0664, D4YL54), HMPREF0183_1033 (D4YM73)
  adenylyl-molybdopterin + molybdate = Mo-molybdopterin + AMP + H(+) [RHEA:35047]
Member: GTP 3',8-cyclase (EC 4.1.99.22). Genes: moaA (HMPREF0183_0656, D4YL46)
  GTP + AH2 + S-adenosyl-L-methionine = (8S)-3',8-cyclo-7,8-dihydroguanosine 5'-triphosphate + 5'-deoxyadenosine + L-methionine + A + H(+) [RHEA:49576]
Member: cyclic pyranopterin monophosphate synthase (EC 4.6.1.17). Genes: moaC (HMPREF0183_0663, D4YL53)
  (8S)-3',8-cyclo-7,8-dihydroguanosine 5'-triphosphate = cyclic pyranopterin phosphate + diphosphate [RHEA:49580]
Other members. Genes: moaE (HMPREF0183_0657, D4YL47)
